putrescine biosynthesis IV

Organism: Zea mays M162W
Source: MaizeGDB_E2P2_M162W E2P2 pathway table (computationally predicted pathway/genome database)

Reaction steps:
1. L-arginine + H+ => agmatine + CO2 (EC 4.1.1.19; ARGDECARBOX-RXN; location: periplasm (sensu Gram-negative Bacteria), cytosol)
   enzyme: arginine decarboxylase, encoded by Zm00033ab067680, Zm00033ab126300, Zm00033ab196990, Zm00033ab375030, Zm00033ab379020, Zm00033ab400240, Zm00033ab444020
2. H2O + L-arginine => urea + L-ornithine (EC 3.5.3.1; ARGINASE-RXN)
   enzyme: arginase, encoded by Zm00033ab443450
3. L-ornithine + H+ => putrescine + CO2 (EC 4.1.1.17; ORNDECARBOX-RXN)
   enzyme: ornithine decarboxylase, encoded by Zm00033ab119840, Zm00033ab339290, Zm00033ab351610
4. agmatine + H2O => putrescine + urea (EC 3.5.3.11; AGMATIN-RXN)
   no enzyme is linked to this step in the database
   follows step 1

Genes (11): Zm00033ab067680, Zm00033ab126300, Zm00033ab196990, Zm00033ab375030, Zm00033ab379020, Zm00033ab400240, Zm00033ab444020, Zm00033ab443450, Zm00033ab119840, Zm00033ab339290, Zm00033ab351610

Identifier: PWY-6305
Synonyms: putrescine biosynthesis in plants; ODC and ADC putrescine biosynthesis
Pathway class: Putrescine Biosynthesis
Evidence in the reference record: computational

Summary (from the reference record of this pathway):
This pathway produces the polyamine putrescine. This metabolite like other polyamines is cationic and may be involved in interactions with proteins, DNA and RNA molecules. It particpates in the developmental and physiological functions as well as in aiding regulatory processes. In plants polyamines are also known to be stress molecules [PMID 16531054]. The biosynthesis of putrescine in plants occurs via either the ornithine decarboxylase or arginine decarboxylase route, sometimes by both, unlike putrescine biosynthesis in microbes, where either one of these routes are exclusively followed. The pathway depicted here is one where the two routes are connected in plants. In tobacco, putrescine is a precursor of nicotine which is a powerful anti-herbivore toxin. Nicotine is induced by wounding or by elicitation by methyljasmonate treatment. The enzymes of this pathway are recruited during stress and characterized by high transcript accumulation during the stress periods [PMID 15322128]. Polyamines also accumulate in plant organs as conjugates of hydrocinnamate, formed by an amide bond. The polyamines are stored in organs in any one predominant form of the conjugated putrescine [PMID 8660289].
